Protein ubiquitination in Fusarium graminearum PH-1

Class: Protein modification. Proteins placed by automatic annotation (unreviewed entries).

Other members. Genes: FGRAMPH1_01T01601 (I1RAU6), FGRAMPH1_01T02233 (I1RBG5), FGRAMPH1_01T02959 (I1RC91), FGRAMPH1_01T05991 (I1RFL7), FGRAMPH1_01T06485 (I1RG57), FGRAMPH1_01T16705 (I1RLX7), FGRAMPH1_01T24159 (I1RSQ0), FGRAMPH1_01T24993 (I1RTK5), FGRAMPH1_01T11091 (I1RX38), FGRAMPH1_01T26509 (I1RZ63), FGRAMPH1_01T07697 (I1S0N8), FGRAMPH1_01T23503 (V6RGI1), FGRAMPH1_01T03817 (A0A0E0RR40), FGRAMPH1_01T04551 (A0A1C3YIG3), FGRAMPH1_01T03559 (A0A1C3YIN1), FGRAMPH1_01T14857 (A0A1C3YN69)
